One subsystem of EMBL GEMs Clostridium glycyrrhizinilyticum JCM 13369, a genome-scale metabolic model of Clostridium glycyrrhizinilyticum JCM 13369: 3 reactions and 2 genes.
The model file names no subsystems; reactions are grouped by the subsystem or pathway that their identifiers have in BiGG, VMH, KEGG or MetaCyc, so a group may be only a fragment of its pathway.

1. Adenylate kinase (Inorganic triphosphate), EC 2.7.4.3
   AMP + Inorganic triphosphate ⇌ ADP + Diphosphate  (cytosol)
   Genes: ACZ42O_RS03530

2. CTP synthase  NH3, EC 6.3.4.2
   ATP + Ammonium + UTP → ADP + CTP + 2 H+ + Phosphate  (cytosol)

3. 5-Methylcytosine aminohydrolase, EC 3.5.4.1
   H+ + H2O + 5-Methylcytosine ⇌ Ammonium + Thymine  (cytosol)
   Genes: tadA

Genes: ACZ42O_RS03530, tadA

Subsystem: Nucleotide Metabolism